Organism: Actinobacillus delphinicola. Proteins placed by automatic annotation (unreviewed entries).

Sub-pathway: chorismate from D-erythrose 4-phosphate and phosphoenolpyruvate
Step 1 of 7: 3-deoxy-7-phosphoheptulonate synthase (EC 2.5.1.54). Genes: aroG (NCTC12871_00365, A0A448TSZ4)
  D-erythrose 4-phosphate + phosphoenolpyruvate + H2O = 7-phospho-2-dehydro-3-deoxy-D-arabino-heptonate + phosphate [RHEA:14717]
Step 2 of 7: 3-dehydroquinate synthase (EC 4.2.3.4). Genes: aroB (NCTC12871_01132, A0A448TUP0)
  7-phospho-2-dehydro-3-deoxy-D-arabino-heptonate = 3-dehydroquinate + phosphate [RHEA:21968]
Step 3 of 7: 3-dehydroquinate dehydratase (EC 4.2.1.10). Genes: aroQ (NCTC12871_01439, A0A448TVJ8)
  3-dehydroquinate = 3-dehydroshikimate + H2O [RHEA:21096]
Step 4 of 7: shikimate dehydrogenase (NADP(+)) (EC 1.1.1.25). Genes: aroE (NCTC12871_00707, A0A448TTD7)
  shikimate + NADP(+) = 3-dehydroshikimate + NADPH + H(+) [RHEA:17737]
Step 5 of 7: shikimate kinase (EC 2.7.1.71). Genes: aroK (NCTC12871_01131, A0A448TUI8)
  shikimate + ATP = 3-phosphoshikimate + ADP + H(+) [RHEA:13121]
Step 6 of 7: 3-phosphoshikimate 1-carboxyvinyltransferase (EC 2.5.1.19). Genes: aroA (NCTC12871_01168, A0A448TUR1)
  3-phosphoshikimate + phosphoenolpyruvate = 5-O-(1-carboxyvinyl)-3-phosphoshikimate + phosphate [RHEA:21256]
Step 7 of 7: chorismate synthase (EC 4.2.3.5). Genes: aroC (NCTC12871_00093, A0A448TSD2)
  5-O-(1-carboxyvinyl)-3-phosphoshikimate = chorismate + phosphate [RHEA:21020]

Pathway: chorismate biosynthesis (metabolic intermediate biosynthesis) in Actinobacillus delphinicola.
